# Pathogenic Escherichia coli infection - Cronobacter malonaticus LMG 23826
KEGG pathway cmj05130
Organism: Cronobacter malonaticus LMG 23826 (Prokaryotes > Bacteria > Enterobacteria > Cronobacter)
Genes are placed on KEGG's reference pathway by orthology. The organism may not use every step.
Class: Human Diseases > Infectious disease: bacterial

Genes
- AFK66_011335: glyceraldehyde-3-phosphate dehydrogenase [K00134; EC 1.2.1.12]
- AFK66_015305: glyceraldehyde-3-phosphate dehydrogenase [K00134; EC 1.2.1.12]
